Organism: Sulfurifustis variabilis. Proteins placed by automatic annotation (unreviewed entries).

Sub-pathway: isopentenyl diphosphate from 1-deoxy-D-xylulose 5-phosphate
Step 1 of 6: 1-deoxy-D-xylulose-5-phosphate reductoisomerase (EC 1.1.1.267). Genes: dxr (SVA_1622, A0A1B4V6H9)
  2-C-methyl-D-erythritol 4-phosphate + NADP(+) = 1-deoxy-D-xylulose 5-phosphate + NADPH + H(+) [RHEA:13717]
Step 2 of 6: 2-C-methyl-D-erythritol 4-phosphate cytidylyltransferase (EC 2.7.7.60). Genes: ispD (SVA_2027, A0A1B4V4X0)
  2-C-methyl-D-erythritol 4-phosphate + CTP + H(+) = 4-CDP-2-C-methyl-D-erythritol + diphosphate [RHEA:13429]
Step 3 of 6: 4-(cytidine 5'-diphospho)-2-C-methyl-D-erythritol kinase (EC 2.7.1.148). Genes: ispE (SVA_0574, A0A1B4V1M0)
  4-CDP-2-C-methyl-D-erythritol + ATP = 4-CDP-2-C-methyl-D-erythritol 2-phosphate + ADP + H(+) [RHEA:18437]
Step 4 of 6: 2-C-methyl-D-erythritol 2,4-cyclodiphosphate synthase (EC 4.6.1.12). Genes: ispF (SVA_2026, A0A1B4V4V5)
  4-CDP-2-C-methyl-D-erythritol 2-phosphate = 2-C-methyl-D-erythritol 2,4-cyclic diphosphate + CMP [RHEA:23864]
Step 5 of 6: (E)-4-hydroxy-3-methylbut-2-enyl-diphosphate synthase (flavodoxin) (EC 1.17.7.3). Genes: ispG (SVA_1447, A0A1B4V615)
  (2E)-4-hydroxy-3-methylbut-2-enyl diphosphate + oxidized [flavodoxin] + H2O + 2 H(+) = 2-C-methyl-D-erythritol 2,4-cyclic diphosphate + reduced [flavodoxin] [RHEA:43604]
Step 6 of 6: 4-hydroxy-3-methylbut-2-enyl diphosphate reductase (EC 1.17.7.4). Genes: ispH (SVA_1123, A0A1B4V2E6)
  dimethylallyl diphosphate + 2 oxidized [2Fe-2S]-[ferredoxin] + H2O = (2E)-4-hydroxy-3-methylbut-2-enyl diphosphate + 2 reduced [2Fe-2S]-[ferredoxin] + 2 H(+) [RHEA:24825]
  isopentenyl diphosphate + 2 oxidized [2Fe-2S]-[ferredoxin] + H2O = (2E)-4-hydroxy-3-methylbut-2-enyl diphosphate + 2 reduced [2Fe-2S]-[ferredoxin] + 2 H(+) [RHEA:24488]

Pathway: isopentenyl diphosphate biosynthesis via DXP pathway (isoprenoid biosynthesis) in Sulfurifustis variabilis.
